755172.32 (emmamglass/ProbioticsAndWomensHealth): Exchange and demand reactions
Organism: Aedoeadaptatus coxii
50 reactions.

Boundary reactions, extracellular, both ways: Adenosine; Guanosine; L-Cysteine; Ca2+; D-Fructose; Riboflavin; Mn2+; Cl-; Phosphate; Citrulline; L-Glutamate; L-Phenylalanine; Thiamin; L-Leucine; Citrate; L-Proline; Deoxycytidine; Pyridoxol; Oxaloacetate; K+; Fe2+; L-Valine; L-Tryptophan; Co2+; L-Methionine; L-Tyrosine; Tetrathionate; Folate; Na+; BIOT; L-Alanine; PAN; Oxalate; Mg; L-Histidine; H2O; H+; Sulfite; methymenaquinol 7; L-Arginine; L-Asparagine; L-Aspartate; L-Glutamine; Glycine; L-Isoleucine; L-Lysine; L-Serine; L-Threonine; D-Glucose.
Boundary reactions, cytosol, leaves the system: Biomass.